One subsystem of AGORA2 Bacteroides faecis ERR1203949, a genome-scale metabolic model of Bacteroides faecis ERR1203949, version 2.01: 14 reactions and 12 genes.

- ATP + 5-Phospho-alpha-D-ribose 1-diphosphate -> Diphosphate + 1-(5-Phosphoribosyl)-ATP in the cytosol. ATP phosphoribosyltransferase (EC 2.4.2.17), encoded by ERR1203949.contigs.RAST.CDS.3353. MetaNetX MNXR68424.
- H2O + 1-(5-Phosphoribosyl)-ATP -> H+ + Diphosphate + 1-(5-Phosphoribosyl)-AMP in the cytosol. phosphoribosyl-ATP pyrophosphatase (EC 3.6.1.31), encoded by ERR1203949.contigs.RAST.CDS.3820 and ERR1203949.contigs.RAST.CDS.3820. MetaNetX MNXR4426.
- H2O + 1-(5-Phosphoribosyl)-AMP -> 1-(5-Phosphoribosyl)-5-[(5-phosphoribosylamino)methylideneamino]imidazole-4-carboxamide in the cytosol. phosphoribosyl-AMP cyclohydrolase (EC 3.5.4.19), encoded by ERR1203949.contigs.RAST.CDS.3820 and ERR1203949.contigs.RAST.CDS.3820. MetaNetX MNXR4424.
- 1-(5-Phosphoribosyl)-5-[(5-phosphoribosylamino)methylideneamino]imidazole-4-carboxamide <-> 5-[(5-phospho-1-deoxyribulos-1-ylamino)methylideneamino]-1-(5-phosphoribosyl)imidazole-4-carboxamide in the cytosol. 1-(5-phosphoribosyl)-5-[(5-phosphoribosylamino)methylideneamino)imidazole-4-carboxamide isomerase (EC 5.3.1.16), encoded by ERR1203949.contigs.RAST.CDS.3818. MetaNetX MNXR4439.
- L-glutamine + 5-[(5-phospho-1-deoxyribulos-1-ylamino)methylideneamino]-1-(5-phosphoribosyl)imidazole-4-carboxamide -> 5-Amino-1-(5-Phospho-D-ribosyl)imidazole-4-carboxamide + D-erythro-1-(Imidazol-4-yl)glycerol 3-phosphate + L-glutamate + H+ in the cytosol. Imidazole-glycerol-3-phosphate synthase (EC 2.4.2.-), encoded by ERR1203949.contigs.RAST.CDS.3817 and ERR1203949.contigs.RAST.CDS.3819. MetaNetX MNXR31741.
- D-erythro-1-(Imidazol-4-yl)glycerol 3-phosphate -> H2O + 3-(Imidazol-4-yl)-2-oxopropyl phosphate in the cytosol. imidazoleglycerol-phosphate dehydratase (EC 4.2.1.19), encoded by ERR1203949.contigs.RAST.CDS.3356. MetaNetX MNXR3090.
- 2-Oxoglutarate + L-Histidinol phosphate <-> L-glutamate + 3-(Imidazol-4-yl)-2-oxopropyl phosphate in the cytosol. Histidinol-phosphate aminotransferase (EC 2.6.1.9), encoded by ERR1203949.contigs.RAST.CDS.3355 and unknown gene. MetaNetX MNXR31722.
- H2O + L-Histidinol phosphate -> L-Histidinol + phosphate in the cytosol. histidinol-phosphatase (EC 3.1.3.15), encoded by ERR1203949.contigs.RAST.CDS.3356. MetaNetX MNXR2969.
- L-Histidinol + NAD+ <-> H+ + L-Histidinal + NADH in the cytosol. L-histidinol:NAD+ oxidoreductase, encoded by ERR1203949.contigs.RAST.CDS.3354. MetaNetX MNXR58251.
- H2O + L-Histidinal + NAD+ -> 2 H+ + L-histidine + NADH in the cytosol. L-histidinal:NAD+ oxidoreductase, encoded by ERR1203949.contigs.RAST.CDS.3354. MetaNetX MNXR59227.
- L-histidine -> Ammonium + Urocanate in the cytosol. Histidase (EC 4.3.1.3), encoded by ERR1203949.contigs.RAST.CDS.2034. MetaNetX MNXR83116.
- H2O + Urocanate -> 4-Imidazolone-5-propanoate in the cytosol. Urocanase (EC 4.2.1.49), encoded by ERR1203949.contigs.RAST.CDS.2030. KEGG R02914; MetaNetX MNXR105150.
- 4-Imidazolone-5-propanoate + H2O -> N-Formimidoyl-L-glutamate + H+ in the cytosol. Imidazolonepropionase (EC 3.5.2.7), encoded by ERR1203949.contigs.RAST.CDS.2032. Rhea 23663; KEGG R02288; MetaNetX MNXR100896.
- H2O + Indole-3-acetamide -> indole-3-acetate + Ammonium in the cytosol. iad[c] amidohydrolase (EC 3.5.1.4), encoded by ERR1203949.contigs.RAST.CDS.3175. MetaNetX MNXR81679.

Subsystem: Histidine metabolism